A KEGG organism pathway
Organism: Methanolacinia petrolearia (Prokaryotes > Archaea > Methanobacteriota > Methanolacinia)
Projected from a reference pathway through KEGG orthologs, so not all of it need apply to this organism.

## Reaction sequence 1
1. IMP => N6-(1,2-Dicarboxyethyl)-AMP. GTP + IMP + L-Aspartate <=> GDP + Orthophosphate + N6-(1,2-Dicarboxyethyl)-AMP (R01135, EC 6.3.4.4). Catalysed by adenylosuccinate synthase: Mpet_0007.
2. N6-(1,2-Dicarboxyethyl)-AMP => AMP. N6-(1,2-Dicarboxyethyl)-AMP <=> Fumarate + AMP (R01083, EC 4.3.2.2). Catalysed by adenylosuccinate lyase: Mpet_1919.
3. AMP <=> ADP. ATP + AMP <=> 2 ADP (R00127, EC 2.7.4.3). Catalysed by adenylate kinase: Mpet_2212; adenylate kinase: Mpet_2384.
4. ADP <=> ATP. ATP + NDP <=> ADP + Nucleoside triphosphate (R00331, EC 2.7.4.6). Catalysed by nucleoside-diphosphate kinase: Mpet_2107.

## Reaction sequence 2 (genes listed for only part of it)
1. 5-Phospho-alpha-D-ribose 1-diphosphate + L-Glutamine => 5-Phosphoribosylamine. 5-Phosphoribosylamine + Diphosphate + L-Glutamate <=> L-Glutamine + 5-Phospho-alpha-D-ribose 1-diphosphate + H2O (R01072, EC 2.4.2.14). Catalysed by amidophosphoribosyltransferase: Mpet_2658.
2. 5-Phosphoribosylamine => 5'-Phosphoribosylglycinamide. ATP + 5-Phosphoribosylamine + Glycine <=> ADP + Orthophosphate + 5'-Phosphoribosylglycinamide (R04144, EC 6.3.4.13). Catalysed by phosphoribosylamine---glycine ligase: Mpet_1314.
3. 5'-Phosphoribosylglycinamide => 5'-Phosphoribosyl-N-formylglycinamide. 10-Formyltetrahydrofolate + 5'-Phosphoribosylglycinamide <=> Tetrahydrofolate + 5'-Phosphoribosyl-N-formylglycinamide (R04325, EC 2.1.2.2). Catalysed by phosphoribosylglycinamide formyltransferase 1: Mpet_1842.
4. 5'-Phosphoribosyl-N-formylglycinamide => 2-(Formamido)-N1-(5'-phosphoribosyl)acetamidine. ATP + 5'-Phosphoribosyl-N-formylglycinamide + L-Glutamine + H2O <=> ADP + Orthophosphate + 2-(Formamido)-N1-(5'-phosphoribosyl)acetamidine + L-Glutamate (R04463, EC 6.3.5.3). Catalysed by phosphoribosylformylglycinamidine synthase subunit PurS: Mpet_0716; phosphoribosylformylglycinamidine synthase subunit PurQ / glutaminase: Mpet_0717; phosphoribosylformylglycinamidine synthase subunit PurL: Mpet_0587.
5. 2-(Formamido)-N1-(5'-phosphoribosyl)acetamidine => Aminoimidazole ribotide. ATP + 2-(Formamido)-N1-(5'-phosphoribosyl)acetamidine <=> ADP + Orthophosphate + Aminoimidazole ribotide (R04208, EC 6.3.3.1). Catalysed by phosphoribosylformylglycinamidine cyclo-ligase: Mpet_2651.
6. Aminoimidazole ribotide => 5-Carboxyamino-1-(5-phospho-D-ribosyl)imidazole. Reaction R07404. No gene is listed for this step.
7. 5-Carboxyamino-1-(5-phospho-D-ribosyl)imidazole <=> 1-(5-Phospho-D-ribosyl)-5-amino-4-imidazolecarboxylate (R07405, EC 5.4.99.18). Catalysed by 5-(carboxyamino)imidazole ribonucleotide mutase: Mpet_0322.
8. 1-(5-Phospho-D-ribosyl)-5-amino-4-imidazolecarboxylate <=> 1-(5'-Phosphoribosyl)-5-amino-4-(N-succinocarboxamide)-imidazole. ATP + 1-(5-Phospho-D-ribosyl)-5-amino-4-imidazolecarboxylate + L-Aspartate <=> ADP + Orthophosphate + 1-(5'-Phosphoribosyl)-5-amino-4-(N-succinocarboxamide)-imidazole (R04591, EC 6.3.2.6). Catalysed by phosphoribosylaminoimidazole-succinocarboxamide synthase: Mpet_0715.
9. 1-(5'-Phosphoribosyl)-5-amino-4-(N-succinocarboxamide)-imidazole <=> 1-(5'-Phosphoribosyl)-5-amino-4-imidazolecarboxamide. 1-(5'-Phosphoribosyl)-5-amino-4-(N-succinocarboxamide)-imidazole <=> Fumarate + 1-(5'-Phosphoribosyl)-5-amino-4-imidazolecarboxamide (R04559, EC 4.3.2.2). Catalysed by adenylosuccinate lyase: Mpet_1919.
10. 1-(5'-Phosphoribosyl)-5-amino-4-imidazolecarboxamide => 1-(5'-Phosphoribosyl)-5-formamido-4-imidazolecarboxamide. 10-Formyltetrahydrofolate + 1-(5'-Phosphoribosyl)-5-amino-4-imidazolecarboxamide <=> Tetrahydrofolate + 1-(5'-Phosphoribosyl)-5-formamido-4-imidazolecarboxamide (R04560, EC 2.1.2.3). Catalysed by phosphoribosylaminoimidazolecarboxamide formyltransferase / IMP cyclohydrolase: Mpet_0670.
11. 1-(5'-Phosphoribosyl)-5-formamido-4-imidazolecarboxamide <=> IMP. IMP + H2O <=> 1-(5'-Phosphoribosyl)-5-formamido-4-imidazolecarboxamide (R01127, EC 3.5.4.10). Catalysed by phosphoribosylaminoimidazolecarboxamide formyltransferase / IMP cyclohydrolase: Mpet_0670.

## Reaction sequence 3 (genes listed for only part of it)
1. IMP => Xanthosine 5'-phosphate. IMP + NAD+ + H2O <=> Xanthosine 5'-phosphate + NADH + H+ (R01130, EC 1.1.1.205). Catalysed by IMP dehydrogenase: Mpet_2358.
2. Xanthosine 5'-phosphate => GMP. ATP + Xanthosine 5'-phosphate + Ammonia <=> AMP + Diphosphate + GMP (R01230, EC 6.3.5.2). Catalysed by GMP synthase (glutamine-hydrolysing): Mpet_0683, Mpet_2387. Alternatively: ATP + Xanthosine 5'-phosphate + L-Glutamine + H2O <=> AMP + Diphosphate + GMP + L-Glutamate (R01231, EC 6.3.5.2). Catalysed by GMP synthase (glutamine-hydrolysing): Mpet_0683, Mpet_2387.
3. GMP <=> GDP. Reaction R00332. No gene is listed for this step.
4. GDP <=> GTP. ATP + GDP <=> ADP + GTP (R00330, EC 2.7.4.6). Catalysed by nucleoside-diphosphate kinase: Mpet_2107.

## Reaction sequence 4
1. ADP => dADP. dADP + Thioredoxin disulfide + H2O <=> Thioredoxin + ADP (R02017, EC 1.17.4.1). Catalysed by ribonucleoside-diphosphate reductase alpha chain: Mpet_0108, Mpet_1095.
2. dADP <=> dATP. ATP + dADP <=> ADP + dATP (R01137, EC 2.7.4.6). Catalysed by nucleoside-diphosphate kinase: Mpet_2107.
3. New starting compound: GDP => dGDP. dGDP + Thioredoxin disulfide + H2O <=> GDP + Thioredoxin (R02019, EC 1.17.4.1). Catalysed by ribonucleoside-diphosphate reductase alpha chain: Mpet_0108, Mpet_1095.
4. dGDP <=> dGTP. ATP + dGDP <=> ADP + dGTP (R01857, EC 2.7.4.6). Catalysed by nucleoside-diphosphate kinase: Mpet_2107.
5. New starting compound: CDP => dCDP. dCDP + Thioredoxin disulfide + H2O <=> Thioredoxin + CDP (R02024, EC 1.17.4.1). Catalysed by ribonucleoside-diphosphate reductase alpha chain: Mpet_0108, Mpet_1095.
6. dCDP => dCTP. ATP + dCDP <=> ADP + dCTP (R02326, EC 2.7.4.6). Catalysed by nucleoside-diphosphate kinase: Mpet_2107.
7. New starting compound: UDP => dUDP. dUDP + Thioredoxin disulfide + H2O <=> Thioredoxin + UDP (R02018, EC 1.17.4.1). Catalysed by ribonucleoside-diphosphate reductase alpha chain: Mpet_0108, Mpet_1095.
8. dUDP => dUTP. ATP + dUDP <=> ADP + dUTP (R02331, EC 2.7.4.6). Catalysed by nucleoside-diphosphate kinase: Mpet_2107.

## Further reactions
  IMP => Inosine. IMP + H2O <=> Inosine + Orthophosphate (R01126, EC 3.1.3.5). Catalysed by 5'/3'-nucleotidase: Mpet_1058; 5'-nucleotidase / UDP-sugar diphosphatase: Mpet_1054, Mpet_1055.
  AMP => Adenosine. AMP + H2O <=> Adenosine + Orthophosphate (R00183, EC 3.1.3.5). Catalysed by 5'/3'-nucleotidase: Mpet_1058; 5'-nucleotidase / UDP-sugar diphosphatase: Mpet_1054, Mpet_1055.
  GMP => Guanosine. GMP + H2O <=> Guanosine + Orthophosphate (R01227, EC 3.1.3.5). Catalysed by 5'/3'-nucleotidase: Mpet_1058; 5'-nucleotidase / UDP-sugar diphosphatase: Mpet_1054, Mpet_1055.
  D-Ribose 5-phosphate => 5-Phospho-alpha-D-ribose 1-diphosphate. ATP + D-Ribose 5-phosphate <=> AMP + 5-Phospho-alpha-D-ribose 1-diphosphate (R01049, EC 2.7.6.1). Catalysed by ribose-phosphate pyrophosphokinase: Mpet_0208.
  1-(5'-Phosphoribosyl)-5-amino-4-imidazolecarboxamide <=> 5-Amino-4-imidazolecarboxyamide. 1-(5'-Phosphoribosyl)-5-amino-4-imidazolecarboxamide + Diphosphate <=> 5-Amino-4-imidazolecarboxyamide + 5-Phospho-alpha-D-ribose 1-diphosphate (R04378, EC 2.4.2.7). Catalysed by adenine phosphoribosyltransferase: Mpet_0340.
  Adenine => Hypoxanthine. Adenine + H2O <=> Hypoxanthine + Ammonia (R01244, EC 3.5.4.2). Catalysed by adenine deaminase: Mpet_1653.
  dAMP <=> dADP. ATP + dAMP <=> ADP + dADP (R01547, EC 2.7.4.3). Catalysed by adenylate kinase: Mpet_2212; adenylate kinase: Mpet_2384.
  dAMP <=> Deoxyadenosine. dAMP + H2O <=> Deoxyadenosine + Orthophosphate (R02088, EC 3.1.3.5). Catalysed by 5'/3'-nucleotidase: Mpet_1058; 5'-nucleotidase / UDP-sugar diphosphatase: Mpet_1054, Mpet_1055.
  AMP <=> Adenine. AMP + Diphosphate <=> Adenine + 5-Phospho-alpha-D-ribose 1-diphosphate (R00190, EC 2.4.2.7). Catalysed by adenine phosphoribosyltransferase: Mpet_0340.
  AMP => Adenine. AMP + Orthophosphate <=> Adenine + D-Ribose 1,5-bisphosphate (R10836, EC 2.4.2.57). Catalysed by AMP phosphorylase: Mpet_0506.
  Inosine <=> IMP. ATP + Inosine <=> ADP + IMP (R01131, EC 2.7.1.73). Catalysed by nucleoside kinase: Mpet_2014.
  Xanthosine 5'-phosphate => Xanthosine. Xanthosine 5'-phosphate + H2O <=> Xanthosine + Orthophosphate (R02719, EC 3.1.3.5). Catalysed by 5'/3'-nucleotidase: Mpet_1058; 5'-nucleotidase / UDP-sugar diphosphatase: Mpet_1054, Mpet_1055.
  Carbamoyl phosphate => HCO3- + Ammonia. ATP + Ammonia + HCO3- <=> ADP + Carbamoyl phosphate + H2O (R00150, EC 2.7.2.2). Catalysed by carbamate kinase: Mpet_0185.
  ATP => 3',5'-Cyclic AMP. ATP <=> 3',5'-Cyclic AMP + Diphosphate (R00089, EC 4.6.1.1). Catalysed by adenylate cyclase, class 2: Mpet_2078.
  ATP => dATP. ATP + Formate <=> dATP + CO2 + H2O (R11634, EC 1.1.98.6). Catalysed by ribonucleoside-triphosphate reductase (formate): Mpet_1249.
  GMP <=> Guanosine. ATP + Guanosine <=> ADP + GMP (R01228, EC 2.7.1.73). Catalysed by nucleoside kinase: Mpet_2014.
  dGTP => dGMP. dGTP + H2O <=> dGMP + Diphosphate (R01855, EC 3.6.1.-). Catalysed by XTP/dITP diphosphohydrolase: Mpet_0111.
  dGMP <=> Deoxyguanosine. dGMP + H2O <=> Deoxyguanosine + Orthophosphate (R01968, EC 3.1.3.5). Catalysed by 5'/3'-nucleotidase: Mpet_1058; 5'-nucleotidase / UDP-sugar diphosphatase: Mpet_1054, Mpet_1055.
  N6-Succino-2-amino-2'-deoxyadenylate => dZMP. N6-Succino-2-amino-2'-deoxyadenylate <=> dZMP + Fumarate (R12851, EC 4.3.2.2). Catalysed by adenylosuccinate lyase: Mpet_1919.
  dZDP => dZTP. dZDP + ATP <=> dZTP + ADP (R12853, EC 2.7.4.6). Catalysed by nucleoside-diphosphate kinase: Mpet_2107.
  dGTP => Deoxyguanosine. dGTP + H2O <=> Deoxyguanosine + Triphosphate (R01856, EC 3.1.5.1). Catalysed by dGTPase: Mpet_1591.
  Guanosine 3'-diphosphate 5'-triphosphate <=> Guanosine 3',5'-bis(diphosphate). Guanosine 3'-diphosphate 5'-triphosphate + H2O <=> Guanosine 3',5'-bis(diphosphate) + Orthophosphate (R03409, EC 3.6.1.11, 3.6.1.40). Catalysed by exopolyphosphatase / guanosine-5'-triphosphate,3'-diphosphate pyrophosphatase: Mpet_1491.
  GTP => 3',5'-Cyclic GMP. GTP <=> 3',5'-Cyclic GMP + Diphosphate (R00434, EC 4.6.1.1). Catalysed by adenylate cyclase, class 2: Mpet_2078.
  GTP => dGTP. GTP + Formate <=> dGTP + CO2 + H2O (R11633, EC 1.1.98.6). Catalysed by ribonucleoside-triphosphate reductase (formate): Mpet_1249.
  IDP <=> ITP. ATP + IDP <=> ADP + ITP (R00722, EC 2.7.4.6). Catalysed by nucleoside-diphosphate kinase: Mpet_2107.
  ITP => IMP. ITP + H2O <=> IMP + Diphosphate (R00720, EC 3.6.1.66). Catalysed by XTP/dITP diphosphohydrolase: Mpet_0111.
  ADP-ribose => D-Ribose 5-phosphate. ADP-ribose + H2O <=> AMP + D-Ribose 5-phosphate (R01054, EC 3.6.1.13, 3.6.1.-). Catalysed by ADP-ribose diphosphatase: Mpet_0609.
  alpha-D-Ribose 1-phosphate <=> D-Ribose 5-phosphate (R01057, EC 5.4.2.2). Catalysed by phosphomannomutase / phosphoglucomutase: Mpet_1868.
  XTP => Xanthosine 5'-phosphate. XTP + H2O <=> Xanthosine 5'-phosphate + Diphosphate (R02720, EC 3.6.1.66). Catalysed by XTP/dITP diphosphohydrolase: Mpet_0111.
  dIDP <=> dITP. ATP + dIDP <=> ADP + dITP (R03530, EC 2.7.4.6). Catalysed by nucleoside-diphosphate kinase: Mpet_2107.
  dITP => 2'-Deoxyinosine 5'-phosphate. dITP + H2O <=> 2'-Deoxyinosine 5'-phosphate + Diphosphate (R03531, EC 3.6.1.66). Catalysed by XTP/dITP diphosphohydrolase: Mpet_0111.
  3'-AMP => Adenosine. 3'-AMP + H2O <=> Adenosine + Orthophosphate (R01562, EC 3.1.3.6). Catalysed by 5'/3'-nucleotidase: Mpet_1058.
  Guanosine 3'-phosphate => Guanosine. Guanosine 3'-phosphate + H2O <=> Guanosine + Orthophosphate (R02148, EC 3.1.3.6). Catalysed by 5'/3'-nucleotidase: Mpet_1058.

## Compounds on the reference map, across all species
ATP; ADP; CO2; Ammonia; AMP; GDP; Glycine; DNA; GTP; RNA; Glyoxylate; 3'-Phosphoadenylyl sulfate; Adenosine 3',5'-bisphosphate; Sulfate; L-Glutamine; ITP; Urea; IDP; D-Ribose 5-phosphate; 5-Phospho-alpha-D-ribose 1-diphosphate; IMP; dATP; GMP; Adenine; Carbamoyl phosphate; dADP; Oxalate; Adenosine; Adenylyl sulfate; Guanine; Hypoxanthine; dGTP; HCO3-; Inosine; ADP-ribose; Deoxyguanosine; dAMP; dGDP; dGMP; Urate; Xanthine; Guanosine; Allantoate; Deoxyadenosine; 3',5'-Cyclic AMP; (S)-Ureidoglycolate; alpha-D-Ribose 1-phosphate; Xanthosine 5'-phosphate; XTP; Oxalureate; 3',5'-Cyclic GMP; Guanosine 3',5'-bis(diphosphate); P1,P4-Bis(5'-adenosyl)tetraphosphate; P1,P4-Bis(5'-guanosyl) tetraphosphate; dIDP; dITP; 3'-AMP; Oxamate; Xanthosine; (S)-Ureidoglycine; (R)(-)-Allantoin; (S)-Allantoin; 2',3'-Cyclic AMP; N-Formiminoglycine; 5-Phosphoribosylamine; Aminoimidazole ribotide; Adenosine tetraphosphate; Inosine 5'-tetraphosphate; N6-(1,2-Dicarboxyethyl)-AMP; 5'-Phosphoribosylglycinamide; 5-Amino-4-imidazolecarboxyamide; 5'-Phosphoribosyl-N-formylglycinamide; P1,P4-Bis(5'-xanthosyl) tetraphosphate; Guanosine 3'-diphosphate 5'-triphosphate; 2-(Formamido)-N1-(5'-phosphoribosyl)acetamidine; 1-(5'-Phosphoribosyl)-5-amino-4-imidazolecarboxamide; 1-(5'-Phosphoribosyl)-5-formamido-4-imidazolecarboxamide; 1-(5-Phospho-D-ribosyl)-5-amino-4-imidazolecarboxylate; 1-(5'-Phosphoribosyl)-5-amino-4-(N-succinocarboxamide)-imidazole; 5-Aminoimidazole; Deoxyinosine; Urate-3-ribonucleoside; 5-Ureido-4-imidazole carboxylate; 5-Amino-4-imidazole carboxylate; Acetyl adenylate; Guanosine 3'-phosphate; 2',3'-Cyclic GMP; Imidazolone; 2'-Deoxyinosine 5'-phosphate; P1,P3-Bis(5'-adenosyl) triphosphate; 5'-Benzoylphosphoadenosine; 5'-Butyrylphosphoinosine; 5-Hydroxyisourate; 5-Hydroxy-2-oxo-4-ureido-2,5-dihydro-1H-imidazole-5-carboxylate; 5-Carboxyamino-1-(5-phospho-D-ribosyl)imidazole; N6-Succino-2-amino-2'-deoxyadenylate; dZMP; dZDP; dZTP; 8-Hydroxyadenine; 2,8-Dihydroxyadenine

The pathway described above: Purine metabolism - Methanolacinia petrolearia
KEGG pathway mpi00230
Class: Metabolism > Nucleotide metabolism

## Modules complete in this genome
  Adenine ribonucleotide biosynthesis, IMP => ADP,ATP (M00049)
  PRPP biosynthesis, ribose-5P => PRPP (M00005)
  Pentose bisphosphate pathway (nucleoside degradation), archaea, nucleoside/NMP => 3-PGA/glycerone phosphate (M00968)

## Related pathways
  Pentose phosphate pathway; Arginine biosynthesis; Alanine, aspartate and glutamate metabolism; Glycine, serine and threonine metabolism; Histidine metabolism; Glyoxylate and dicarboxylate metabolism; Thiamine metabolism; Riboflavin metabolism; Folate biosynthesis
